One subsystem of EMBL GEMs Jannaschia helgolandensis DSM 14858, a genome-scale metabolic model of Jannaschia helgolandensis DSM 14858: 3 reactions and 3 genes.
The model file names no subsystems; reactions are grouped by the subsystem or pathway that their identifiers have in BiGG, VMH, KEGG or MetaCyc, so a group may be only a fragment of its pathway.

1. Pyruvate carboxylase, EC 6.4.1.1
   ATP + Bicarbonate + Pyruvate → ADP + H+ + Oxaloacetate + Phosphate  (cytosol)
   Genes: BMY38_RS09115 [WP_092762660_1]

2. Pyruvate dehydrogenase (dihydrolipoamide dehydrogenase) reversible, EC 1.8.1.4
   Nicotinamide adenine dinucleotide + Dihydrolipoamide → H+ + Nicotinamide adenine dinucleotide - reduced + Lipoamide  (cytosol)
   Genes: lpdA [WP_092760113_1]

3. Oxoglutarate dehydrogenase (lipoamide), EC 1.2.4.2
   2-Oxoglutarate + H+ + Lipoamide ⇌ CO2 + S Succinyldihydrolipoamide  (cytosol)
   Genes: BMY38_RS04465 [WP_092760123_1]

Subsystem: TCA cycle